Isoprenoid biosynthesis in Octadecabacter arcticus 238

Genome GCF_000155735.2 (Alphaproteobacteria); 12 of 18 orthologous groups present.

- GlpA, Glycerol-3-phosphate dehydrogenase (COG0578; EC 1.1.5.3): OA238_RS00185 (WP_015493554.1, 540 aa), OA238_RS23195 (WP_015497093.1, 503 aa), OA238_RS23240 (WP_044037467.1, 557 aa), OA238_RS23880 (WP_015497191.1, 555 aa)
  a quinone + sn-glycerol 3-phosphate = dihydroxyacetone phosphate + a quinol
- GpsA, Glycerol-3-phosphate dehydrogenase (COG0240; EC 1.1.1.94): OA238_RS22940 (WP_015497055.1, 320 aa)
  (1) sn-glycerol 3-phosphate + NAD(+) = dihydroxyacetone phosphate + NADH + H(+). (2) sn-glycerol 3-phosphate + NADP(+) = dihydroxyacetone phosphate + NADPH + H(+)
- DAK1, Dihydroxyacetone kinase (COG2376; EC 2.7.1.29;EC 2.7.1.121): OA238_RS16070 (WP_015495980.1, 539 aa), OA238_RS23305 (WP_015497110.1, 582 aa)
  dihydroxyacetone + ATP = dihydroxyacetone phosphate + ADP + H(+); dihydroxyacetone + phosphoenolpyruvate = dihydroxyacetone phosphate + pyruvate
- Idi, Isopentenyldiphosphate isomerase (COG1443; EC 5.3.3.2): OA238_RS26830 (WP_015497589.1, 193 aa)
  isopentenyl diphosphate = dimethylallyl diphosphate
- LldD, Isopentenyl-diphosphate delta-isomerase (COG1304; EC 5.3.3.2): OA238_RS16575 (WP_015496052.1, 387 aa), OA238_RS26785 (WP_015497580.1, 366 aa)
  isopentenyl diphosphate = dimethylallyl diphosphate
- Dxr, 1-deoxy-D-xylulose 5-phosphate reductoisomerase (COG0743; EC 1.1.1.267): OA238_RS11865 (WP_015495345.1, 390 aa)
  2-C-methyl-D-erythritol 4-phosphate + NADP(+) = 1-deoxy-D-xylulose 5-phosphate + NADPH + H(+)
- IspA, Geranylgeranyl pyrophosphate synthase (COG0142; EC 2.5.1.10): OA238_RS20750 (WP_015496718.1, 332 aa), OA238_RS25965 (WP_044037692.1, 289 aa), OA238_RS26675 (WP_044037733.1, 283 aa)
  isopentenyl diphosphate + (2E)-geranyl diphosphate = (2E,6E)-farnesyl diphosphate + diphosphate
- IspD, 2-C-methyl-D-erythritol 4-phosphate cytidylyltransferase (COG1211; EC 2.7.7.60): OA238_RS10495 (WP_015495148.1, 383 aa)
  2-C-methyl-D-erythritol 4-phosphate + CTP + H(+) = 4-CDP-2-C-methyl-D-erythritol + diphosphate
- IspE, 4-diphosphocytidyl-2-C-methyl-D-erythritol 2-phosphate synthase (COG1947; EC 2.7.1.148): OA238_RS20745 (WP_015496717.1, 285 aa)
  4-CDP-2-C-methyl-D-erythritol + ATP = 4-CDP-2-C-methyl-D-erythritol 2-phosphate + ADP + H(+)
- IspF, 2-C-methyl-D-erythritol 2,4-cyclodiphosphate synthase (COG0245; EC 4.6.1.12): OA238_RS10495 (WP_015495148.1, 383 aa)
  4-CDP-2-C-methyl-D-erythritol 2-phosphate = 2-C-methyl-D-erythritol 2,4-cyclic diphosphate + CMP
- IspG, 4-hydroxy-3-methylbut-2-enyl diphosphate synthase IspG/GcpE (COG0821; EC 1.17.7.1;EC 1.17.7.3): OA238_RS06255 (WP_015494534.1, 379 aa)
  (2E)-4-hydroxy-3-methylbut-2-enyl diphosphate + 2 oxidized [2Fe-2S]-[ferredoxin] + H2O = 2-C-methyl-D-erythritol 2,4-cyclic diphosphate + 2 reduced [2Fe-2S]-[ferredoxin] + H(+); (2E)-4-hydroxy-3-methylbut-2-enyl diphosphate + oxidized [flavodoxin] + H2O + 2 H(+) = 2-C-methyl-D-erythritol 2,4-cyclic diphosphate + reduced [flavodoxin]
- IspH, 4-Hydroxy-3-methylbut-2-enyl diphosphate reductase IspH (COG0761; EC 1.17.7.4): OA238_RS01100 (WP_015493717.1, 316 aa)
  (1) isopentenyl diphosphate + 2 oxidized [2Fe-2S]-[ferredoxin] + H2O = (2E)-4-hydroxy-3-methylbut-2-enyl diphosphate + 2 reduced [2Fe-2S]-[ferredoxin] + 2 H(+). (2) dimethylallyl diphosphate + 2 oxidized [2Fe-2S]-[ferredoxin] + H2O = (2E)-4-hydroxy-3-methylbut-2-enyl diphosphate + 2 reduced [2Fe-2S]-[ferredoxin] + 2 H(+)
Not found in this genome: GldA (COG0371), PksG (COG3425), HMG1 (COG1257), ERG12 (COG1577), ERG8 (COG3890), MVD1 (COG3407)
